# Cytoskeleton organisation > microtubular network > microtubule Tubulin heterodimer formation > gamma-Tubulin Ring Complex (gamma-TuRC) > regulatory component GCP-WD/NEDD1

Organism: Utricularia gibba
Source: MapMan bin assignment (PLAZA 5.0)

Genes assigned to this bin (1):
- unitig_37.g12012

Identifier: 20.1.2.1.7
Parent bin: Cytoskeleton organisation > microtubular network > microtubule Tubulin heterodimer formation > gamma-Tubulin Ring Complex (gamma-TuRC)
